1D-myo-inositol hexakisphosphate biosynthesis V (from Ins(1,3,4)P3)

Organism: Arabidopsis lyrata
Source: AlyrataCyc enzyme list, placed on PMN pathways by enzyme name (computationally predicted pathway/genome database)

Identifier: PWY-6554
Synonyms: phytate biosynthesis
Pathway class: Phytate Biosynthesis
Linked pathways: phytate -> inositol diphosphates biosynthesis
Evidence in the reference record: computational

Summary (from the reference record of this pathway):
Summary from MetaCyc: General Background 1D-myo-inositol 1,2,3,4,5,6-hexakisphosphate (phytate, phytic acid) is one of the most prevalent forms of phosphorylated inositols in the eukaryotic cell, with a total concentration of 15-100 μM [PMID 3426614, 1684044, 8435066]. It's cellular distribution is not completely known - some of it is soluble, some is "wall-papered" around membranes, while some is bound to proteins [PMID 9838040]. In plant seeds, large amount of phytate are complexed with cations and deposited as globular inclusions in membrane-bound storage bodies [PMID 15700415]. The compound has been proposed to have a number of signaling roles, including regulation of insulin exocytosis [PMID 9114007], regulation of nuclear mRNA export [PMID 10390371, 10683435], binding of the clathrin assembly proteins AP2 and AP3 [PMID 1849645, 1371119], inhibition of clathrin cage assembly [PMID 7814377, 7829485], and inhibition of serine and threonine protein phosphatases that are thought to regulate L-type Ca2+ channels [PMID 9334307]. About This Pathway In plant cells phytate serves as a storage form of myo-inositol, phosphate and mineral nutrients for utilization during seed germination and seedling growth. It is deposited within single-membrane storage organelles referred to as protein bodies and is usually present as mixed complexes with different cations, including K+, Mg2+, Ca2+, Fe2+, and Zn2+, known as phytin [PMID 11590064, 8744268]. Although phytin only makes up about 1% of the seed weight, it may contain up to 80% of the total seed phosphorus [PMID 15700415]. Phytate is also present in other plant tissues and organs such as pollen, roots, tuber and turions in smaller quantities [PMID 14568069]. One phytate biosynthetic pathway found in plants proceeds from D-myo-inositol (1,4,5)-trisphosphate (produced by phospholipase C) as described in 1D-myo-inositol hexakisphosphate biosynthesis I (from Ins(1,4,5)P3) by a series of successive phosphorylations carried out by only two enzymes. A second, indirect pathway, has been suggested to occur via D-myo-inositol (1,3,4)-trisphosphate. The pathway is indirect because D-myo-inositol (1,3,4)-trisphosphate itself is produced from D-myo-inositol (1,4,5)-trisphosphate (see D-myo-inositol (1,3,4)-trisphosphate biosynthesis). However, once formed, D-myo-inositol (1,3,4)-trisphosphate can be phosphorylated by inositol-tetrakisphosphate 1-kinase [multifunctional] (AT5G16760.1), an enzyme that does not recognize D-myo-inositol (1,4,5)-trisphosphate as substrate [PMID 14568069]. The products of AT5G16760.1 are then phosphorylated further by the same enzymes used in 1D-myo-inositol hexakisphosphate biosynthesis I (from Ins(1,4,5)P3).

Steps:
1. D-myo-inositol (1,3,4)-trisphosphate + ATP => H+ + D-myo-inositol (1,3,4,6)-tetrakisphosphate + ADP (EC 2.7.1.159; 2.7.1.133-RXN)
   enzyme: inositol 1,3,4-triphosphate 6 kinase, encoded by AL7G17700, AL6G41810, AL6G27770, AL3G46200, AL4G42860, AL3G46280
2. D-myo-inositol (1,3,4,6)-tetrakisphosphate + ATP => H+ + D-myo-inositol 1,3,4,5,6-pentakisphosphate + ADP (EC 2.7.1.140; 2.7.1.140-RXN)
   enzyme: inositol 1,3,4,6-tetrakisphosphate 5-kinase, encoded by AL8G38520, AL6G17670
3. D-myo-inositol (1,3,4)-trisphosphate + ATP => H+ + D-myo-inositol (1,3,4,5)-tetrakisphosphate + ADP (EC 2.7.1.159; 2.7.1.139-RXN)
   enzyme: myo-inositol polyphosphate kinase, encoded by AL7G17700, AL6G41810, AL6G27770, AL3G46200, AL4G42860, AL3G46280
4. D-myo-inositol (1,3,4,5)-tetrakisphosphate + ATP => H+ + D-myo-inositol 1,3,4,5,6-pentakisphosphate + ADP (EC 2.7.1.151; RXN-7184)
   no enzyme is linked to this step in the database
5. ATP + D-myo-inositol 1,3,4,5,6-pentakisphosphate => ADP + phytate + H+ (EC 2.7.1.158; RXN-7163)
   enzyme: inositol-1,3,4,5,6-pentakisphosphate 2-kinase, encoded by AL2G17640, AL61U10010, AL8G18220, AL1G35540
   follows step 2

Genes (12): AL7G17700, AL6G41810, AL6G27770, AL3G46200, AL4G42860, AL3G46280, AL8G38520, AL6G17670, AL2G17640, AL61U10010, AL8G18220, AL1G35540
